# Cytoskeleton organisation > microtubular network > Kinesin microtubule-based motor protein activities > motor protein (Kinesin-4)

Organism: Manihot esculenta
Source: MapMan bin assignment (MapMan store resource 540)

Genes assigned to this bin (4):
LOC110605947, LOC110606605, LOC110615215, LOC110628308

Identifier: 20.1.3.3
Parent bin: Cytoskeleton organisation > microtubular network > Kinesin microtubule-based motor protein activities
